XMP biosynthesis via de novo pathway in Listeria monocytogenes EGD-e

Class: Purine metabolism. Proteins placed by automatic annotation (unreviewed entries).

Sub-pathway: XMP from IMP
Step 1 of 1: IMP dehydrogenase (EC 1.1.1.205). Genes: guaB (Q926Y9)
  IMP + NAD(+) + H2O = XMP + NADH + H(+) [RHEA:11708]
